# Teichoic acid biosynthesis - Allochromatium tepidum
KEGG pathway atep00552
Organism: Allochromatium tepidum (Prokaryotes > Bacteria > other Gammaproteobacteria > Allochromatium)
Derived from the reference map by orthology, which does not show that the pathway is active here.
Class: Metabolism > Glycan biosynthesis and metabolism

[Reactions]
  di-trans,poly-cis-Undecaprenyl diphosphate => di-trans,poly-cis-Undecaprenyl phosphate. di-trans,poly-cis-Undecaprenyl diphosphate + H2O <=> di-trans,poly-cis-Undecaprenyl phosphate + Orthophosphate (R05627, EC 3.6.1.27). Catalysed by undecaprenyl-diphosphatase: uppP (Atep_17790); undecaprenyl-diphosphatase: Atep_02830.
  UDP-D-glucose + 1,2-Diacyl-sn-glycerol => alpha-Glc-DAG. UDP-D-glucose + 1,2-Diacyl-sn-glycerol <=> UDP + alpha-Glc-DAG (R12902, EC 2.4.1.337). Catalysed by 1,2-diacylglycerol 3-alpha-glucosyltransferase: Atep_06630.
